# Various types of N-glycan biosynthesis - Anoplophora glabripennis (Asian longhorned beetle)
KEGG pathway agb00513
Organism: Anoplophora glabripennis (Asian longhorned beetle) (Eukaryotes > Animals > Insects > Coleoptera)
Genes are placed on KEGG's reference pathway by orthology. The organism may not use every step.
Class: Metabolism > Glycan biosynthesis and metabolism

[Reactions]
* (Glc)3 (GlcNAc)2 (Man)9 (PP-Dol)1 + Protein asparagine => Dolichyl diphosphate + (Glc)3 (GlcNAc)2 (Man)9 (Asn)1. Protein asparagine + G00008 <=> Dolichyl diphosphate + G00009 (R05976, EC 2.4.99.18). Catalysed by dolichyl-diphosphooligosaccharide---protein glycosyltransferase subunit 4: 108915419; dolichyl-diphosphooligosaccharide---protein glycosyltransferase: Stt3B (108911652), Stt3A (108914991); dolichyl-diphosphooligosaccharide---protein glycosyltransferase subunit 1 (ribophorin I): 108909731; dolichyl-diphosphooligosaccharide---protein glycosyltransferase subunit 2 (ribophorin II): OstDelta (108903764); dolichyl-diphosphooligosaccharide---protein glycosyltransferase subunit DAD1/OST2: Dad1 (108907568); dolichyl-diphosphooligosaccharide---protein glycosyltransferase subunit DDOST/WBP1: Ost48 (108908081); dolichyl-diphosphooligosaccharide---protein glycosyltransferase subunit MAGT1/TUSC3: Ostgamma (108906412); oligosaccharyltransferase complex subunit OSTC: 108916283; transmembrane protein 258: kud (108908185); dolichyl-diphosphooligosaccharide--protein glycosyltransferase subunit KCP2: 108916924.
* (GlcNAc)2 (Man)9 (Asn)1 => (GlcNAc)2 (Man)8 (Asn)1. H2O + G00011 <=> D-Mannose + G10694 (R06722, EC 3.2.1.209). Catalysed by endoplasmic reticulum Man9GlcNAc2 1,2-alpha-mannosidase: alpha-Man-Ib (108910434).
* (GlcNAc)2 (Man)8 (Asn)1 => (GlcNAc)2 (Man)5 (Asn)1. G10694 + 3 H2O <=> G00012 + 3 D-Mannose (R12479, EC 3.2.1.113). Catalysed by mannosyl-oligosaccharide alpha-1,2-mannosidase: 108909205.
* (GlcNAc)2 (Man)5 (Asn)1 => (GlcNAc)3 (Man)5 (Asn)1. UDP-N-acetyl-D-glucosamine + G00012 <=> UDP + G00013 (R05983, EC 2.4.1.101). Catalysed by alpha-1,3-mannosyl-glycoprotein beta-1,2-N-acetylglucosaminyltransferase: 108914666.
* (GlcNAc)3 (Man)5 (Asn)1 => (GlcNAc)3 (Man)3 (Asn)1. G00013 + 2 H2O <=> G00014 + 2 alpha-D-Mannose (R05984, EC 3.2.1.114). Catalysed by alpha-mannosidase II: 108912629.
* (GlcNAc)3 (Man)3 (Asn)1 => (GlcNAc)4 (Man)3 (Asn)1. UDP-N-acetyl-D-glucosamine + G00014 <=> UDP + G00015 (R05985, EC 2.4.1.143). Catalysed by alpha-1,6-mannosyl-glycoprotein beta-1,2-N-acetylglucosaminyltransferase: 108907469.
* (GlcNAc)4 (Man)3 (Asn)1 => Core fucose. GDP-L-fucose + G00015 <=> GDP + Core fucose (R05988, EC 2.4.1.68). Catalysed by glycoprotein 6-alpha-L-fucosyltransferase: FucT6 (108909036).
* (GlcNAc)4 (Man)3 (Xyl)1 (Asn)1 => (GlcNAc)4 (LFuc)1 (Man)3 (Xyl)1 (Asn)1. GDP-L-fucose + G00179 <=> GDP + G13056 (R09318, EC 2.4.1.214). Catalysed by glycoprotein 3-alpha-L-fucosyltransferase: 108917080.
* (GlcNAc)3 (Man)3 (Asn)1 => (GlcNAc)3 (LFuc)1 (Man)3 (Asn)1. GDP-L-fucose + G00014 <=> GDP + G10770 (R09319, EC 2.4.1.68). Catalysed by glycoprotein 6-alpha-L-fucosyltransferase: FucT6.
* (Gal)1 (GlcNAc)3 (LFuc)1 (Man)3 (Asn)1 => (Gal)1 (GlcNAc)2 (LFuc)1 (Man)3 (Asn)1. G13057 + H2O <=> N-Acetyl-D-glucosamine + G13058 (R09323, EC 3.2.1.52). Catalysed by hexosaminidase: 108905253, 108908955, 108915844.
* (Gal)1 (GlcNAc)2 (LFuc)1 (Man)3 (Asn)1 => (Gal)1 (GlcNAc)2 (LFuc)2 (Man)3 (Asn)1. GDP-L-fucose + G13058 <=> GDP + G13059 (R09324, EC 2.4.1.-). Catalysed by alpha-1,3-fucosyltransferase: 108917118.
* (GlcNAc)3 (LFuc)1 (Man)3 (Asn)1 => (GlcNAc)3 (LFuc)2 (Man)3. GDP-L-fucose + G10770 <=> GDP + G05477 (R11318, EC 2.4.1.214). Catalysed by glycoprotein 3-alpha-L-fucosyltransferase: 108917080.
* (GlcNAc)3 (LFuc)2 (Man)3 => (GlcNAc)2 (LFuc)2 (Man)3 (Asn)1. G05477 + H2O <=> G10920 + N-Acetyl-D-glucosamine (R11317, EC 3.2.1.52). Catalysed by beta-hexosaminidase Fdl: Nag3 (108907886), Fdl (108908281).
* UDP-N-acetyl-D-glucosamine + N-Acetyl-D-glucosaminyldiphosphodolichol <=> UDP + N,N'-Chitobiosyldiphosphodolichol (R05970, EC 2.4.1.141). Catalysed by beta-1,4-N-acetylglucosaminyltransferase: Alg13 (108904451), 108915809; beta-1,4-N-acetylglucosaminyltransferase: Alg14 (108913540).
* GDP-D-mannose + N,N'-Chitobiosyldiphosphodolichol <=> GDP + G00003 (R05972, EC 2.4.1.142). Catalysed by beta-1,4-mannosyltransferase: Alg1 (108912257).
* GDP-D-mannose + G00003 <=> GDP + G00004 (R05973, EC 2.4.1.132). Catalysed by alpha-1,3/alpha-1,6-mannosyltransferase: 108912131, 108917327.
* UDP-N-acetyl-D-glucosamine + G00015 <=> UDP + G00020 (R05987, EC 2.4.1.145). Catalysed by alpha-1,3-mannosylglycoprotein beta-1,4-N-acetylglucosaminyltransferase A/B: Mgat4a (108911728).
* G00005 + GDP-D-mannose <=> G10526 + GDP (R06127, EC 2.4.1.131). Catalysed by alpha-1,2-mannosyltransferase: 108911819.
* G10526 + GDP-D-mannose <=> G00006 + GDP (R06128, EC 2.4.1.131). Catalysed by alpha-1,2-mannosyltransferase: 108911819.
* GDP-D-mannose + G00004 <=> GDP + G00005 (R06238, EC 2.4.1.257). Catalysed by alpha-1,3/alpha-1,6-mannosyltransferase: 108912131, 108917327.
* Dolichyl phosphate D-mannose + G00006 <=> Dolichyl phosphate + G10595 (R06258, EC 2.4.1.258). Catalysed by alpha-1,3-mannosyltransferase: Alg3 (108904073).
* Dolichyl phosphate D-mannose + G10596 <=> Dolichyl phosphate + G10597 (R06260, EC 2.4.1.260). Catalysed by alpha-1,6-mannosyltransferase: 108909635.
* Dolichyl phosphate D-mannose + G10597 <=> Dolichyl phosphate + G00007 (R06261, EC 2.4.1.261). Catalysed by alpha-1,2-mannosyltransferase: 108912877.

[Interactions and regulation (reference wiring, genes placed by orthology)]
* alpha-Man-Ib is linked to 108909205 [MAN1A_C] (relation type not given).
* 108909205 [MAN1A_C] is linked to 108914666 [MGAT1] (relation type not given).
* 108914666 [MGAT1] is linked to 108912629 [MAN2] (relation type not given).
* 108912629 [MAN2] is linked to 108907469 [MGAT2] (relation type not given).
* 108917080 [glycoprotein 3-alpha-L-fucosyltransferase] is linked to Hexo2/Hexo1/108917508 [HEXA_B] (relation type not given).

[Other genes on the map]
* Hexo2 (108905227): chitooligosaccharidolytic beta-N-acetylglucosaminidase [K12373; EC 3.2.1.52]
* 108917508: beta-hexosaminidase subunit beta-like [K12373; EC 3.2.1.52]
* Hexo1 (108917736): chitooligosaccharidolytic beta-N-acetylglucosaminidase isoform X1 [K12373; EC 3.2.1.52]

[Modules complete in this genome]
* N-glycosylation by oligosaccharyltransferase (M00072)
